# Protein modification > lipidation > glycophosphatidylinositol (GPI) anchor addition > GPI pre-assembly > phosphoethanolamine transferase-I (PIG-N)

Organism: Triticum aestivum
Source: MapMan bin assignment (PLAZA 5.0)

Genes assigned to this bin (3):
- LOC123144603 (GPI ethanolamine phosphate transferase 1)
- LOC123127513 (GPI ethanolamine phosphate transferase 1)
- LOC123137103 (GPI ethanolamine phosphate transferase 1)

Identifier: 18.3.4.1.6
Parent bin: Protein modification > lipidation > glycophosphatidylinositol (GPI) anchor addition > GPI pre-assembly
